MapMan bin: Cell wall organisation > hemicellulose > heteromannan > modification and degradation > endo-beta-1,4-mannanase
Species: Medicago truncatula
Database: MapMan bin assignment (PLAZA 5.0)
Identifier: 21.2.3.2.2
Parent bin: Cell wall organisation > hemicellulose > heteromannan > modification and degradation

Genes assigned to this bin (17):
Medtr0005s0150 Medtr1g085310 Medtr1g085320 Medtr1g085350 Medtr1g085420 Medtr1g085430 Medtr2g090390 Medtr3g112060 Medtr4g043760 Medtr4g078230 Medtr5g020890 Medtr7g073550 Medtr7g073620 Medtr7g111740 Medtr8g005270 Medtr8g005670 Medtr8g006550
